Urea degradation in Trujillonella endophytica

Class: Nitrogen metabolism. Proteins placed by automatic annotation (unreviewed entries).

Sub-pathway: CO(2) and NH(3) from urea (urease route)
Step 1 of 1: urease (EC 3.5.1.5). Genes: ureA (SAMN05660991_04649, A0A1H8WQP8), ureC (SAMN05660991_04647, A0A1H8WQS8)
  urea + 2 H2O + H(+) = hydrogencarbonate + 2 NH4(+) [RHEA:20557]
